Organism: Triticum dicoccoides
Source: MapMan bin assignment (PLAZA 5.0)

Genes assigned to this bin (2):
- TRIDC1AG036790
- TRIDC1BG041780

MapMan bin: Cell wall organisation > cellulose > cellulose synthase complex (CSC) > CSC assembly > regulatory protein (STELLO)
Identifier: 21.1.1.2.1
Parent bin: Cell wall organisation > cellulose > cellulose synthase complex (CSC) > CSC assembly
